iYLI647 (YeastsModels): Transport Golgi Apparatus
Organism: Yarrowia lipolytica CLIB122
4 reactions.

1. CO2 Golgi transport
   CO2 [cytoplasm] ⇌ CO2 [Golgi]

2. GDP Golgi transport via proton anitport
   H [cytoplasm] + GDP [Golgi] ⇌ GDP [cytoplasm] + H [Golgi]

3. phosphatidylethanolamine Golgi transport yeast specific
   phosphatidylethanolamine yeast specific [cytoplasm] ⇌ phosphatidylethanolamine yeast specific [Golgi]

4. phosphatidylserine Golgi transport yeast specific
   phosphatidylserine yeast specific [cytoplasm] ⇌ phosphatidylserine yeast specific [Golgi]